A KEGG organism pathway
Organism: Bifidobacterium adolescentis ATCC 15703 (Prokaryotes > Bacteria > Actinomycetota > Bifidobacterium)
The steps and any description are KEGG's general ones. This genome's genes are matched to them by orthology.

Reactions:
* Digalactosylceramide => Galactosylceramide. Digalactosylceramide + H2O <=> Galactosylceramide + D-Galactose (R04019, EC 3.2.1.22). Catalysed by alpha-galactosidase: aga (BAD_1576), BAD_1528, BAD_1525.
* Glucosylceramide => N-Acylsphingosine. Glucosylceramide + H2O <=> D-Glucose + N-Acylsphingosine (R01498, EC 3.2.1.45). Catalysed by glucosylceramidase: BAD_1208.
* Lactosylceramide => Glucosylceramide. Lactosylceramide + H2O <=> Glucosylceramide + D-Galactose (R03355, EC 3.2.1.23). Catalysed by beta-galactosidase: BAD_1582, BAD_1605.
* alpha-D-Galactosyl-(1->4)-beta-D-galactosyl-(1->4)-beta-D-glucosyl-(1<->1)-ceramide => Lactosylceramide. alpha-D-Galactosyl-(1->4)-beta-D-galactosyl-(1->4)-beta-D-glucosyl-(1<->1)-ceramide + H2O <=> D-Galactose + Lactosylceramide (R03618, EC 3.2.1.22). Catalysed by alpha-galactosidase: aga, BAD_1528, BAD_1525.
* D-Glucosylsphingosine => Sphingosine. D-Glucosylsphingosine + H2O <=> D-Glucose + Sphingosine (R13178, EC 3.2.1.45). Catalysed by glucosylceramidase: BAD_1208.

This pathway is Sphingolipid metabolism - Bifidobacterium adolescentis ATCC 15703.
KEGG pathway bad00600
Class: Metabolism > Lipid metabolism
